Organism: Zea mays
Source: MapMan bin assignment (MapMan store resource 537)

Isoamylase (1):
LOC542095

Pullulanase (1):
LOC541711

MapMan bin: Carbohydrate metabolism > starch metabolism > degradation > hydrolysis and phosphorolysis > starch-debranching activities
Identifier: 3.2.3.3.2
Parent bin: Carbohydrate metabolism > starch metabolism > degradation > hydrolysis and phosphorolysis
Child terms with annotated genes: Carbohydrate metabolism > starch metabolism > degradation > hydrolysis and phosphorolysis > starch-debranching activities > isoamylase (ISA3) (1); Carbohydrate metabolism > starch metabolism > degradation > hydrolysis and phosphorolysis > starch-debranching activities > pullulanase (PU1) (1)
